# Pentose and glucuronate interconversions - Spiroplasma helicoides
KEGG pathway shj00040
Organism: Spiroplasma helicoides (Prokaryotes > Bacteria > Mycoplasmatota > Spiroplasma)
The steps and any description are KEGG's general ones. This genome's genes are matched to them by orthology.
Class: Metabolism > Carbohydrate metabolism

[Reactions]
- D-Ribulose 5-phosphate <=> D-Xylulose 5-phosphate (R01529, EC 5.1.3.1). Catalysed by ribulose-phosphate 3-epimerase: rpe (SHELI_v1c07760), rpe (SHELI_v1c09620), rpe (SHELI_v1c10180).
